Organism: Fibrella ES10-3-2-2, genome GCF_002108455.1 (Bacteroidota); 3 of 12 orthologous groups of one pathway present.

- RlmK, 23S rRNA G2069 N7-methylase RlmK or C1962 C5-methylase RlmI (COG1092; EC 2.1.1.264): A6C57_RS13950 (WP_085412699.1, 404 aa), A6C57_RS18235 (WP_085413475.1, 295 aa)
  guanosine(2069) in 23S rRNA + S-adenosyl-L-methionine = N(2)-methylguanosine(2069) in 23S rRNA + S-adenosyl-L-homocysteine + H(+)
- RlmN, 23S rRNA A2503 and tRNA A37 adenine C2-methylase RlmN (COG0820; EC 2.1.1.192): A6C57_RS08190 (WP_085411657.1, 356 aa)
  (1) adenosine(2503) in 23S rRNA + 2 reduced [2Fe-2S]-[ferredoxin] + 2 S-adenosyl-L-methionine = 2-methyladenosine(2503) in 23S rRNA + 5'-deoxyadenosine + L-methionine + 2 oxidized [2Fe-2S]-[ferredoxin] + S-adenosyl-L-homocysteine. (2) adenosine(37) in tRNA + 2 reduced [2Fe-2S]-[ferredoxin] + 2 S-adenosyl-L-methionine = 2-methyladenosine(37) in tRNA + 5'-deoxyadenosine + L-methionine + 2 oxidized [2Fe-2S]-[ferredoxin] + S-adenosyl-L-homocysteine
- RluA, 23S rRNA- or tRNA-specific pseudouridine synthase RluA (COG0564; EC 5.4.99.28;EC 5.4.99.29): A6C57_RS11005 (WP_085412167.1, 240 aa), A6C57_RS11270 (WP_085412214.1, 243 aa), A6C57_RS18075 (WP_085413445.1, 341 aa), A6C57_RS20795 (WP_085414024.1, 238 aa)
  uridine(32) in tRNA = pseudouridine(32) in tRNA; uridine(746) in 23S rRNA = pseudouridine(746) in 23S rRNA
Not found in this genome: RlmE (COG0293), RlmF (COG3129), RlmH (COG1576), RlmJ (COG2961), RlmL (COG0116), RlmM (COG2933), RlhA (COG0826), MrnC (COG1939), YhaM (COG3481)

Pathway or system: 23S rRNA modification.
